C5-Branched dibasic acid metabolism - Mycolicibacterium alvei
KEGG pathway malv00660
Organism: Mycolicibacterium alvei (Prokaryotes > Bacteria > Actinomycetota > Mycolicibacterium)
Genes are placed on KEGG's reference pathway by orthology. The organism may not use every step.
Only part of this genome's gene assignments is listed here.
Class: Metabolism > Carbohydrate metabolism

Isoleucine biosynthesis, pyruvate => 2-oxobutanoate (module M00535, partly present)
Step 1: Pyruvate => (R)-2-Methylmalate. Reaction R07399.
Step 2: (R)-2-Methylmalate <=> 2-Methylmaleate. (R)-2-Methylmalate <=> 2-Methylmaleate + H2O (R03896, EC 4.2.1.35). Catalysed by 3-isopropylmalate/(R)-2-methylmalate dehydratase large subunit: leuC (MALV_15690); 3-isopropylmalate/(R)-2-methylmalate dehydratase small subunit: leuD (MALV_15680).
Step 3: 2-Methylmaleate <=> D-erythro-3-Methylmalate. 2-Methylmaleate + H2O <=> D-erythro-3-Methylmalate (R03898, EC 4.2.1.35). Catalysed by 3-isopropylmalate/(R)-2-methylmalate dehydratase large subunit: leuC; 3-isopropylmalate/(R)-2-methylmalate dehydratase small subunit: leuD.
Step 4: D-erythro-3-Methylmalate <=> 2-Oxobutanoate. 2-Oxobutanoate + CO2 + NADH + H+ <=> D-erythro-3-Methylmalate + NAD+ (R00994, EC 1.1.1.85). Catalysed by 3-isopropylmalate dehydrogenase: MALV_08670, leuB (MALV_15770).

Further reactions
- Pyruvate => (S)-2-Acetolactate. (S)-2-Acetolactate + CO2 <=> 2 Pyruvate (R00226, EC 2.2.1.6). Catalysed by acetolactate synthase I/II/III large subunit: MALV_02050, ilvB (MALV_15830), MALV_23830; acetolactate synthase I/III small subunit: ilvH (MALV_15820).
- Itaconate <=> Itaconyl-CoA. ATP + Itaconate + CoA <=> ADP + Orthophosphate + Itaconyl-CoA (R02404, EC 6.2.1.5). Catalysed by succinyl-CoA synthetase alpha subunit: sucD (MALV_46080); succinyl-CoA synthetase beta subunit: sucC (MALV_46070).
- Itaconyl-CoA <=> Itaconate. Succinyl-CoA + Itaconate <=> Succinate + Itaconyl-CoA (R02407, EC 2.8.3.-). Catalysed by itaconate CoA-transferase: MALV_21110, MALV_52710.
- (S)-2-Methylmalate <=> (3S)-Citramalyl-CoA. Succinyl-CoA + (S)-2-Methylmalate <=> Succinate + (3S)-Citramalyl-CoA (R03154, EC 2.8.3.22). Catalysed by itaconate CoA-transferase: MALV_21110, MALV_52710.
